Organism: Bos taurus

Receptors in cell-cell communication lists:
- XCR1: listed by ConnectomeDB2025; inferred from the human pair; PMID 11446740, 9632725

Ligand: XCL1